Pathway: Lysine degradation - Neomonachus schauinslandi (Hawaiian monk seal)
KEGG pathway nsu00310
Organism: Neomonachus schauinslandi (Hawaiian monk seal) (Eukaryotes > Animals > Mammals > Carnivora)
The steps and any description are KEGG's general ones. This genome's genes are matched to them by orthology.
Class: Metabolism > Amino acid metabolism

Lysine degradation, lysine => saccharopine => acetoacetyl-CoA (module M00032, complete in this genome):
(1) L-Lysine => N6-(L-1,3-Dicarboxypropyl)-L-lysine. N6-(L-1,3-Dicarboxypropyl)-L-lysine + NADP+ + H2O <=> L-Lysine + 2-Oxoglutarate + NADPH + H+ (R00716, EC 1.5.1.8). Catalysed by alpha-aminoadipic semialdehyde synthase: AASS (110588919).
(2) N6-(L-1,3-Dicarboxypropyl)-L-lysine <=> L-2-Aminoadipate 6-semialdehyde. N6-(L-1,3-Dicarboxypropyl)-L-lysine + NAD+ + H2O <=> L-Glutamate + L-2-Aminoadipate 6-semialdehyde + NADH + H+ (R02313, EC 1.5.1.9). Catalysed by alpha-aminoadipic semialdehyde synthase: AASS.
(3) L-2-Aminoadipate 6-semialdehyde => L-2-Aminoadipate. L-2-Aminoadipate 6-semialdehyde + NAD+ + H2O <=> L-2-Aminoadipate + NADH + H+ (R03102, EC 1.2.1.31). Catalysed by aldehyde dehydrogenase family 7 member A1: ALDH7A1 (110590890). Alternatively: L-2-Aminoadipate 6-semialdehyde + NADP+ + H2O <=> L-2-Aminoadipate + NADPH + H+ (R03103, EC 1.2.1.31). Catalysed by aldehyde dehydrogenase family 7 member A1: ALDH7A1.
(4) L-2-Aminoadipate <=> 2-Oxoadipate. L-2-Aminoadipate + 2-Oxoglutarate <=> 2-Oxoadipate + L-Glutamate (R01939, EC 2.6.1.39). Catalysed by kynurenine/2-aminoadipate aminotransferase: AADAT (110588486).
(5) 2-Oxoadipate + Enzyme N6-(lipoyl)lysine => [Dihydrolipoyllysine-residue succinyltransferase] S-glutaryldihydrolipoyllysine. 2-Oxoadipate + Enzyme N6-(lipoyl)lysine <=> [Dihydrolipoyllysine-residue succinyltransferase] S-glutaryldihydrolipoyllysine + CO2 (R01940, EC 1.2.4.-). Catalysed by 2-oxoadipate dehydrogenase E1 component: DHTKD1 (110586473). Alternatively: 2-Oxoadipate + Thiamin diphosphate <=> 4-Carboxy-1-hydroxybutyryl-ThPP + CO2 (R13166, EC 1.2.4.-). Catalysed by 2-oxoadipate dehydrogenase E1 component: DHTKD1. Then: 4-Carboxy-1-hydroxybutyryl-ThPP + Enzyme N6-(lipoyl)lysine <=> [Dihydrolipoyllysine-residue succinyltransferase] S-glutaryldihydrolipoyllysine + Thiamin diphosphate (R13167, EC 1.2.4.-). Catalysed by 2-oxoadipate dehydrogenase E1 component: DHTKD1.
(6) [Dihydrolipoyllysine-residue succinyltransferase] S-glutaryldihydrolipoyllysine => Glutaryl-CoA. Glutaryl-CoA + Enzyme N6-(dihydrolipoyl)lysine <=> CoA + [Dihydrolipoyllysine-residue succinyltransferase] S-glutaryldihydrolipoyllysine (R02571, EC 2.3.1.61). Catalysed by 2-oxoglutarate dehydrogenase E2 component (dihydrolipoamide succinyltransferase): DLST (110571446).
Alternative to steps 5-6: 2-Oxoadipate => Glutaryl-CoA. 2-Oxoadipate + CoA + NAD+ <=> Glutaryl-CoA + CO2 + NADH + H+ (R01933, EC 1.2.1.-). Catalysed by dihydrolipoyl dehydrogenase: DLD (110574264); 2-oxoglutarate dehydrogenase E2 component (dihydrolipoamide succinyltransferase): DLST; 2-oxoadipate dehydrogenase E1 component: DHTKD1.
(7) New starting compound: Enzyme N6-(dihydrolipoyl)lysine => Enzyme N6-(lipoyl)lysine. Enzyme N6-(dihydrolipoyl)lysine + NAD+ <=> Enzyme N6-(lipoyl)lysine + NADH + H+ (R07618, EC 1.8.1.4). Catalysed by dihydrolipoyl dehydrogenase: DLD.
(8) From the product of step 6: Glutaryl-CoA => Crotonoyl-CoA. Glutaryl-CoA + Electron-transferring flavoprotein <=> Crotonoyl-CoA + Reduced electron-transferring flavoprotein + CO2 (R02488, EC 1.3.8.6). Catalysed by glutaryl-CoA dehydrogenase: GCDH (110593682).
(9) Crotonoyl-CoA => (S)-3-Hydroxybutanoyl-CoA. (S)-3-Hydroxybutanoyl-CoA <=> Crotonoyl-CoA + H2O (R03026, EC 4.2.1.17). Catalysed by enoyl-CoA hydratase: ECHS1 (110583136); enoyl-CoA hydratase / 3-hydroxyacyl-CoA dehydrogenase / 3,2-trans-enoyl-CoA isomerase: EHHADH (110582430); enoyl-CoA hydratase / long-chain 3-hydroxyacyl-CoA dehydrogenase: HADHA (110587297).
(10) (S)-3-Hydroxybutanoyl-CoA <=> Acetoacetyl-CoA. (S)-3-Hydroxybutanoyl-CoA + NAD+ <=> Acetoacetyl-CoA + NADH + H+ (R01975, EC 1.1.1.35). Catalysed by 3-hydroxyacyl-CoA dehydrogenase: HADH (110575522); enoyl-CoA hydratase / 3-hydroxyacyl-CoA dehydrogenase / 3,2-trans-enoyl-CoA isomerase: EHHADH.

Further reactions:
Acetoacetyl-CoA => Acetyl-CoA. 2 Acetyl-CoA <=> CoA + Acetoacetyl-CoA (R00238, EC 2.3.1.9). Catalysed by acetyl-CoA C-acetyltransferase: ACAT2 (110583030), ACAT1 (110586260).
L-Pipecolate => (S)-2,3,4,5-Tetrahydropyridine-2-carboxylate. L-Pipecolate + Oxygen <=> (S)-2,3,4,5-Tetrahydropyridine-2-carboxylate + Hydrogen peroxide (R02204, EC 1.5.3.7). Catalysed by sarcosine oxidase / L-pipecolate oxidase: PIPOX (110592885).
Protein lysine => Procollagen 5-hydroxy-L-lysine. Protein lysine + 2-Oxoglutarate + Oxygen <=> Procollagen 5-hydroxy-L-lysine + Succinate + CO2 (R03376, EC 1.14.11.4). Catalysed by procollagen-lysine,2-oxoglutarate 5-dioxygenase 1: PLOD1 (110574675); procollagen-lysine,2-oxoglutarate 5-dioxygenase 2: PLOD2 (110586590); lysyl hydroxylase/galactosyltransferase/glucosyltransferase: PLOD3 (110589725).
Procollagen 5-hydroxy-L-lysine => 5-(D-Galactosyloxy)-L-lysine-procollagen. UDP-alpha-D-galactose + Procollagen 5-hydroxy-L-lysine <=> UDP + 5-(D-Galactosyloxy)-L-lysine-procollagen (R03380, EC 2.4.1.50). Catalysed by collagen beta-1,O-galactosyltransferase: COLGALT2 (110573961), COLGALT1 (110574435); lysyl hydroxylase/galactosyltransferase/glucosyltransferase: PLOD3.
L-Hydroxylysine => 5-Phosphooxy-L-lysine. GTP + L-Hydroxylysine <=> GDP + 5-Phosphooxy-L-lysine (R03378, EC 2.7.1.81). Catalysed by hydroxylysine kinase: HYKK (110572347).
5-Phosphooxy-L-lysine => L-2-Aminoadipate 6-semialdehyde. 5-Phosphooxy-L-lysine + H2O <=> L-2-Aminoadipate 6-semialdehyde + Ammonia + Orthophosphate (R10270, EC 4.2.3.134). Catalysed by 5-phosphonooxy-L-lysine phospho-lyase: PHYKPL (110591164).
Protein lysine => Protein N6-methyl-L-lysine. Protein lysine + S-Adenosyl-L-methionine <=> Protein N6-methyl-L-lysine + S-Adenosyl-L-homocysteine (R03875, EC 2.1.1.354, 2.1.1.355, 2.1.1.356, 2.1.1.357, 2.1.1.359, 2.1.1.360, 2.1.1.361, 2.1.1.364, 2.1.1.367, 2.1.1.370, 2.1.1.371, 2.1.1.60). Catalysed by [histone H3]-lysine9 N-methyltransferase (ecotropic virus integration site 1 protein): MECOM (110591643); [histone H3]-lysine4 N-trimethyltransferase ASH1L: ASH1L (110573557); [histone H3]-lysine4 N-trimethyltransferase MLL1: KMT2A (110586354); [histone H3]-lysine4 N-trimethyltransferase MLL2: KMT2D (110593565); [histone H3]-lysine4 N-trimethyltransferase MLL3: KMT2C (110582776); [histone H3]-lysine4 N-trimethyltransferase MLL5: KMT2E (110574278); [histone H3]-lysine9 N-trimethyltransferase SUV39H: SUV39H1 (110570881), SUV39H2 (110586530); [histone H3]-lysine9 N-trimethyltransferase EHMT: EHMT1 (110581313), EHMT2 (110586856); [histone H3]-lysine4 N-trimethyltransferase SETD1: SETD1B (110588211), SETD1A (110589952); [histone H3]-lysine36 N-trimethyltransferase: SETD2 (110577582); [histone H3]-lysine36 N-dimethyltransferase NSD2: NSD2 (110569783); [histone H3]-lysine4 N-dimethyltransferase / [histone H3]-lysine27 N-dimethyltransferase: NSD3 (110573151); [histone H3]-lysine4/36 N-trimethyltransferase SMYD: SMYD2 (110573936), SMYD3 (110580223), SMYD1 (110587341); [histone H3]-lysine79 N-trimethyltransferase: DOT1L (110593857); [histone H4]-lysine20 N-methyltransferase SETD8: KMT5A (110588347); [histone H3]-lysine27 N-trimethyltransferase EZH2: EZH2 (110582991); [histone H3]-lysine4 N-methyltransferase: SETD7 (110571226); [histone H3]-lysine9 N-trimethyltransferase PRDM2: PRDM2 (110575135); [histone H3]-lysine36 N-dimethyltransferase SETMAR: 110584894; [histone H3]-lysine4 N-trimethyltransferase MLL4: KMT2B (110590086); [histone H3]-lysine36 N-dimethyltransferase NSD1: NSD1 (110590521); [histone H3]-lysine27 N-trimethyltransferase EZH1: EZH1 (110573309); [histone H3]-lysine9 N-trimethyltransferase SETDB2: SETDB2 (123324319); calmodulin-lysine N-methyltransferase: CAMKMT (110590395); [histone H4]-lysine20 N-methyltransferase PRDM6: PRDM6 (110591103); [histone H3]-lysine4 N-trimethyltransferase PRDM7/9: PRDM7 (110593701); [histone H3]-lysine9 N-methyltransferase: 110575344, 123323672.
Protein N6-methyl-L-lysine => Protein N6,N6-dimethyl-L-lysine. S-Adenosyl-L-methionine + Protein N6-methyl-L-lysine <=> S-Adenosyl-L-homocysteine + Protein N6,N6-dimethyl-L-lysine (R04866, EC 2.1.1.354, 2.1.1.355, 2.1.1.356, 2.1.1.357, 2.1.1.359, 2.1.1.360, 2.1.1.362, 2.1.1.370, 2.1.1.371, 2.1.1.60). Catalysed by [histone H3]-lysine4 N-trimethyltransferase ASH1L: ASH1L; [histone H3]-lysine4 N-trimethyltransferase MLL1: KMT2A; [histone H3]-lysine4 N-trimethyltransferase MLL2: KMT2D; [histone H3]-lysine4 N-trimethyltransferase MLL3: KMT2C; [histone H3]-lysine4 N-trimethyltransferase MLL5: KMT2E; [histone H3]-lysine9 N-trimethyltransferase SUV39H: SUV39H1, SUV39H2; [histone H3]-lysine9 N-trimethyltransferase EHMT: EHMT1, EHMT2; [histone H3]-lysine4 N-trimethyltransferase SETD1: SETD1B, SETD1A; [histone H3]-lysine36 N-trimethyltransferase: SETD2; [histone H3]-lysine36 N-dimethyltransferase NSD2: NSD2; [histone H3]-lysine4 N-dimethyltransferase / [histone H3]-lysine27 N-dimethyltransferase: NSD3; [histone H3]-lysine4/36 N-trimethyltransferase SMYD: SMYD2, SMYD3, SMYD1; [histone H3]-lysine79 N-trimethyltransferase: DOT1L; [histone H4]-N-methyl-L-lysine20 N-methyltransferase: KMT5C (110573610), KMT5B (110576382); [histone H3]-lysine27 N-trimethyltransferase EZH2: EZH2; [histone H3]-lysine9 N-trimethyltransferase PRDM2: PRDM2; [histone H3]-lysine36 N-dimethyltransferase SETMAR: 110584894; [histone H3]-lysine4 N-trimethyltransferase MLL4: KMT2B; [histone H3]-lysine36 N-dimethyltransferase NSD1: NSD1; [histone H3]-lysine27 N-trimethyltransferase EZH1: EZH1; [histone H3]-lysine9 N-trimethyltransferase SETDB2: SETDB2; calmodulin-lysine N-methyltransferase: CAMKMT; [histone H3]-lysine4 N-trimethyltransferase PRDM7/9: PRDM7.
Protein N6,N6-dimethyl-L-lysine => Protein N6,N6,N6-trimethyl-L-lysine. S-Adenosyl-L-methionine + Protein N6,N6-dimethyl-L-lysine <=> S-Adenosyl-L-homocysteine + Protein N6,N6,N6-trimethyl-L-lysine (R04867, EC 2.1.1.354, 2.1.1.355, 2.1.1.356, 2.1.1.359, 2.1.1.360, 2.1.1.366, 2.1.1.60). Catalysed by [histone H3]-lysine4 N-trimethyltransferase ASH1L: ASH1L; [histone H3]-lysine4 N-trimethyltransferase MLL1: KMT2A; [histone H3]-lysine4 N-trimethyltransferase MLL2: KMT2D; [histone H3]-lysine4 N-trimethyltransferase MLL3: KMT2C; [histone H3]-lysine4 N-trimethyltransferase MLL5: KMT2E; [histone H3]-lysine9 N-trimethyltransferase SUV39H: SUV39H1, SUV39H2; [histone H3]-lysine9 N-trimethyltransferase EHMT: EHMT1, EHMT2; [histone H3]-N6,N6-dimethyl-lysine9 N-methyltransferase: SETDB1 (110578595); [histone H3]-lysine4 N-trimethyltransferase SETD1: SETD1B, SETD1A; [histone H3]-lysine36 N-trimethyltransferase: SETD2; [histone H3]-lysine36 N-dimethyltransferase NSD2: NSD2; [histone H3]-lysine4 N-dimethyltransferase / [histone H3]-lysine27 N-dimethyltransferase: NSD3; [histone H3]-lysine4/36 N-trimethyltransferase SMYD: SMYD2, SMYD3, SMYD1; [histone H3]-lysine79 N-trimethyltransferase: DOT1L; [histone H3]-lysine27 N-trimethyltransferase EZH2: EZH2; [histone H3]-lysine9 N-trimethyltransferase PRDM2: PRDM2; [histone H3]-lysine4 N-trimethyltransferase MLL4: KMT2B; [histone H3]-lysine36 N-dimethyltransferase NSD1: NSD1; [histone H3]-lysine27 N-trimethyltransferase EZH1: EZH1; [histone H3]-lysine9 N-trimethyltransferase SETDB2: SETDB2; calmodulin-lysine N-methyltransferase: CAMKMT; [histone H3]-lysine4 N-trimethyltransferase PRDM7/9: PRDM7.
N6,N6,N6-Trimethyl-L-lysine => (3S)-3-Hydroxy-N6,N6,N6-trimethyl-L-lysine. N6,N6,N6-Trimethyl-L-lysine + 2-Oxoglutarate + Oxygen <=> (3S)-3-Hydroxy-N6,N6,N6-trimethyl-L-lysine + Succinate + CO2 (R03451, EC 1.14.11.8). Catalysed by trimethyllysine dioxygenase: TMLHE (110573998).
4-Trimethylammoniobutanal => 4-Trimethylammoniobutanoate. 4-Trimethylammoniobutanal + NAD+ + H2O <=> 4-Trimethylammoniobutanoate + NADH + H+ (R03283, EC 1.2.1.3, 1.2.1.47). Catalysed by aldehyde dehydrogenase (NAD+): ALDH16A1 (110572872), ALDH1B1 (110581649), ALDH3A2 (110584464), ALDH2 (110588246); aldehyde dehydrogenase family 9 member A1: ALDH9A1 (110588170); aldehyde dehydrogenase family 7 member A1: ALDH7A1.
4-Trimethylammoniobutanoate => Carnitine. 4-Trimethylammoniobutanoate + 2-Oxoglutarate + Oxygen <=> Carnitine + Succinate + CO2 (R02397, EC 1.14.11.1). Catalysed by gamma-butyrobetaine dioxygenase: BBOX1 (110576251).

Modules complete in this genome:
Lysine degradation, lysine => saccharopine => acetoacetyl-CoA (M00032)
